Glycolysis / Gluconeogenesis - Aeromonas sanarellii
KEGG pathway asaa00010
Organism: Aeromonas sanarellii (Prokaryotes > Bacteria > other Gammaproteobacteria > Aeromonas)
Genes are placed on KEGG's reference pathway by orthology. The organism may not use every step.
Class: Metabolism > Carbohydrate metabolism

Glycolysis (Embden-Meyerhof pathway), glucose => pyruvate (module M00001, complete in this genome)
1) alpha-D-Glucose => alpha-D-Glucose 6-phosphate. ATP + alpha-D-Glucose <=> ADP + alpha-D-Glucose 6-phosphate (R01786, EC 2.7.1.2). Catalysed by glucokinase: glk (KXJ75_15965). Alternatively: Polyphosphate + alpha-D-Glucose <=> Polyphosphate + alpha-D-Glucose 6-phosphate (R02189, EC 2.7.1.63). Catalysed by polyphosphate glucokinase: KXJ75_19395.
2) alpha-D-Glucose 6-phosphate <=> D-Fructose 6-phosphate (R13199, EC 5.3.1.9). Catalysed by glucose-6-phosphate isomerase: pgi (KXJ75_23840).
3) D-Fructose 6-phosphate => D-Fructose 1,6-bisphosphate. ATP + D-Fructose 6-phosphate <=> ADP + D-Fructose 1,6-bisphosphate (R00756, EC 2.7.1.11). Catalysed by 6-phosphofructokinase 1: pfkA (KXJ75_12730).
4) D-Fructose 1,6-bisphosphate <=> Glycerone phosphate + D-Glyceraldehyde 3-phosphate (R01068, EC 4.1.2.13). Catalysed by fructose-bisphosphate aldolase, class II: fbaA (KXJ75_03480).
5) Glycerone phosphate <=> D-Glyceraldehyde 3-phosphate. D-Glyceraldehyde 3-phosphate <=> Glycerone phosphate (R01015, EC 5.3.1.1). Catalysed by triosephosphate isomerase (TIM): tpiA (KXJ75_05540), tpiA (KXJ75_12725).
6) D-Glyceraldehyde 3-phosphate <=> 3-Phospho-D-glyceroyl phosphate. D-Glyceraldehyde 3-phosphate + Orthophosphate + NAD+ <=> 3-Phospho-D-glyceroyl phosphate + NADH + H+ (R01061, EC 1.2.1.12). Catalysed by glyceraldehyde 3-phosphate dehydrogenase (phosphorylating): KXJ75_05300, gap (KXJ75_20005).
7) 3-Phospho-D-glyceroyl phosphate <=> 3-Phospho-D-glycerate. ATP + 3-Phospho-D-glycerate <=> ADP + 3-Phospho-D-glyceroyl phosphate (R01512, EC 2.7.2.3). Catalysed by phosphoglycerate kinase: KXJ75_03475.
8) 3-Phospho-D-glycerate <=> 2-Phospho-D-glycerate. 2-Phospho-D-glycerate <=> 3-Phospho-D-glycerate (R01518, EC 5.4.2.12). Catalysed by 2,3-bisphosphoglycerate-independent phosphoglycerate mutase: gpmM (KXJ75_01265).
9) 2-Phospho-D-glycerate <=> Phosphoenolpyruvate. 2-Phospho-D-glycerate <=> Phosphoenolpyruvate + H2O (R00658, EC 4.2.1.11). Catalysed by enolase 1/2/3: eno (KXJ75_03625).
10) Phosphoenolpyruvate => Pyruvate. ATP + Pyruvate <=> ADP + Phosphoenolpyruvate (R00200, EC 2.7.1.40). Catalysed by pyruvate kinase: pyk (KXJ75_15975), pykF (KXJ75_16675).

Gluconeogenesis, oxaloacetate => fructose-6P (module M00003, complete in this genome)
1) Oxaloacetate => Phosphoenolpyruvate. ATP + Oxaloacetate <=> ADP + Phosphoenolpyruvate + CO2 (R00341, EC 4.1.1.49). Catalysed by phosphoenolpyruvate carboxykinase (ATP): pckA (KXJ75_03115).
2) Phosphoenolpyruvate <=> 2-Phospho-D-glycerate. Reaction R00658 (eno), as in step 9 of module M00001.
3) 2-Phospho-D-glycerate <=> 3-Phospho-D-glycerate. Reaction R01518 (gpmM), as in step 8 of module M00001.
4) 3-Phospho-D-glycerate <=> 3-Phospho-D-glyceroyl phosphate. Reaction R01512 (KXJ75_03475), as in step 7 of module M00001.
5) 3-Phospho-D-glyceroyl phosphate <=> D-Glyceraldehyde 3-phosphate. Reaction R01061 (KXJ75_05300, gap), as in step 6 of module M00001.
6) D-Glyceraldehyde 3-phosphate <=> Glycerone phosphate. Reaction R01015 (tpiA), as in step 5 of module M00001.
7) Glycerone phosphate + D-Glyceraldehyde 3-phosphate <=> D-Fructose 1,6-bisphosphate. Reaction R01068 (fbaA), as in step 4 of module M00001.
8) D-Fructose 1,6-bisphosphate => D-Fructose 6-phosphate. D-Fructose 1,6-bisphosphate + H2O <=> D-Fructose 6-phosphate + Orthophosphate (R00762, EC 3.1.3.11). Catalysed by fructose-1,6-bisphosphatase II: glpX (KXJ75_02075); fructose-1,6-bisphosphatase I: fbp (KXJ75_10740).

Pyruvate oxidation, pyruvate => acetyl-CoA (module M00307, complete in this genome)
1) Pyruvate + Thiamin diphosphate => 2-(alpha-Hydroxyethyl)thiamine diphosphate. Pyruvate + Thiamin diphosphate <=> 2-(alpha-Hydroxyethyl)thiamine diphosphate + CO2 (R00014, EC 1.2.4.1). Catalysed by pyruvate dehydrogenase E1 component: aceE (KXJ75_02645).
2) 2-(alpha-Hydroxyethyl)thiamine diphosphate + Enzyme N6-(lipoyl)lysine <=> [Dihydrolipoyllysine-residue acetyltransferase] S-acetyldihydrolipoyllysine + Thiamin diphosphate (R03270, EC 1.2.4.1). Catalysed by pyruvate dehydrogenase E1 component: aceE.
3) [Dihydrolipoyllysine-residue acetyltransferase] S-acetyldihydrolipoyllysine <=> Acetyl-CoA + Enzyme N6-(dihydrolipoyl)lysine. Acetyl-CoA + Enzyme N6-(dihydrolipoyl)lysine <=> CoA + [Dihydrolipoyllysine-residue acetyltransferase] S-acetyldihydrolipoyllysine (R02569, EC 2.3.1.12). Catalysed by pyruvate dehydrogenase E2 component (dihydrolipoyllysine-residue acetyltransferase): aceF (KXJ75_02650).
Alternative to steps 1-3: Pyruvate => Acetyl-CoA. Pyruvate + CoA + NAD+ <=> Acetyl-CoA + CO2 + NADH + H+ (R00209, EC 1.2.1.104). Catalysed by pyruvate dehydrogenase E1 component: aceE; dihydrolipoyl dehydrogenase: lpdA (KXJ75_02655); pyruvate dehydrogenase E2 component (dihydrolipoyllysine-residue acetyltransferase): aceF. Alternatively: 2 Reduced ferredoxin + Acetyl-CoA + CO2 + 2 H+ <=> 2 Oxidized ferredoxin + Pyruvate + CoA (R01196, EC 1.2.7.1). Catalysed by pyruvate-ferredoxin/flavodoxin oxidoreductase: nifJ (KXJ75_07965). Alternatively: Pyruvate + CoA + Oxidized flavodoxin <=> Acetyl-CoA + CO2 + Reduced flavodoxin (R10866, EC 1.2.8.1). Catalysed by pyruvate-ferredoxin/flavodoxin oxidoreductase: nifJ.
4) Enzyme N6-(dihydrolipoyl)lysine <=> Enzyme N6-(lipoyl)lysine. Enzyme N6-(dihydrolipoyl)lysine + NAD+ <=> Enzyme N6-(lipoyl)lysine + NADH + H+ (R07618, EC 1.8.1.4). Catalysed by dihydrolipoyl dehydrogenase: lpdA.

Further reactions
alpha-D-Glucose <=> beta-D-Glucose (R01602, EC 5.1.3.3). Catalysed by aldose 1-epimerase: KXJ75_23130.
beta-D-Glucose => beta-D-Glucose 6-phosphate. ATP + beta-D-Glucose <=> ADP + beta-D-Glucose 6-phosphate (R01600, EC 2.7.1.2). Catalysed by glucokinase: glk.
beta-D-Glucose => beta-D-Glucose 6-phosphate. Polyphosphate + beta-D-Glucose <=> Polyphosphate + beta-D-Glucose 6-phosphate (R02187, EC 2.7.1.63). Catalysed by polyphosphate glucokinase: KXJ75_19395.
alpha-D-Glucose 6-phosphate <=> beta-D-Glucose 6-phosphate (R02739, EC 5.1.3.15, 5.3.1.9). Catalysed by glucose-6-phosphate 1-epimerase: KXJ75_20010; glucose-6-phosphate isomerase: pgi.
alpha-D-Glucose 6-phosphate <=> beta-D-Fructose 6-phosphate (R02740, EC 5.3.1.9). Catalysed by glucose-6-phosphate isomerase: pgi.
Pyruvate <=> Phosphoenolpyruvate. ATP + Pyruvate + H2O <=> AMP + Phosphoenolpyruvate + Orthophosphate (R00199, EC 2.7.9.2). Catalysed by pyruvate, water dikinase: ppsA (KXJ75_14690).
Acetate => Acetyl-CoA. ATP + Acetate + CoA <=> AMP + Diphosphate + Acetyl-CoA (R00235, EC 6.2.1.1). Catalysed by acetyl-CoA synthetase: acs (KXJ75_05385).
Acetaldehyde <=> Acetate. Acetaldehyde + NADP+ + H2O <=> Acetate + NADPH + H+ (R00711, EC 1.2.1.-). Catalysed by aldehyde dehydrogenase: KXJ75_17480.
Ethanol <=> Acetaldehyde. Ethanol + NAD+ <=> Acetaldehyde + NADH + H+ (R00754, EC 1.1.1.1). Catalysed by S-(hydroxymethyl)glutathione dehydrogenase / alcohol dehydrogenase: KXJ75_00780; acetaldehyde dehydrogenase / alcohol dehydrogenase: adhE (KXJ75_09270).
D-Glucose 1-phosphate <=> alpha-D-Glucose 6-phosphate (R00959, EC 5.4.2.2). Catalysed by phosphoglucomutase: pgm (KXJ75_08150).
D-Glucose => alpha-D-Glucose 6-phosphate. Protein N(pi)-phospho-L-histidine + D-Glucose <=> Protein histidine + alpha-D-Glucose 6-phosphate (R02738, EC 2.7.1.199). Catalysed by sugar PTS system EIIA component: crr (KXJ75_16885); glucose PTS system EIICB or EIICBA component: ptsG (KXJ75_17820).
Salicin => Salicin 6-phosphate. Protein N(pi)-phospho-L-histidine + Salicin <=> Protein histidine + Salicin 6-phosphate (R04394, EC 2.7.1.-). Catalysed by beta-glucoside (arbutin/salicin/cellobiose) PTS system EIICB component: ascF (KXJ75_10345); sugar PTS system EIIA component: crr.
Salicin 6-phosphate => beta-D-Glucose 6-phosphate. Salicin 6-phosphate + H2O <=> Salicyl alcohol + beta-D-Glucose 6-phosphate (R05134, EC 3.2.1.86). Catalysed by 6-phospho-beta-glucosidase: KXJ75_11200.
Arbutin => Arbutin 6-phosphate. Protein N(pi)-phospho-L-histidine + Arbutin <=> Protein histidine + Arbutin 6-phosphate (R05132, EC 2.7.1.-). Catalysed by beta-glucoside (arbutin/salicin/cellobiose) PTS system EIICB component: ascF; sugar PTS system EIIA component: crr.
Arbutin 6-phosphate => beta-D-Glucose 6-phosphate. Arbutin 6-phosphate + H2O <=> Hydroquinone + beta-D-Glucose 6-phosphate (R05133, EC 3.2.1.86). Catalysed by 6-phospho-beta-glucosidase: KXJ75_11200.

Modules complete in this genome
Glycolysis, core module involving three-carbon compounds (M00002)
Gluconeogenesis, oxaloacetate => fructose-6P (M00003)
Glycolysis (Embden-Meyerhof pathway), glucose => pyruvate (M00001)
Pyruvate oxidation, pyruvate => acetyl-CoA (M00307)
